N-acetylneuraminate degradation in Actinomadura verrucosospora

Class: Amino-sugar metabolism. Proteins placed by automatic annotation (unreviewed entries).

Sub-pathway: D-fructose 6-phosphate from N-acetylneuraminate
Step 3 of 5: N-acylglucosamine-6-phosphate 2-epimerase (EC 5.1.3.9). Genes: ACTIVE_2661 (A0A7D3ZKY5)
  an N-acyl-D-glucosamine 6-phosphate = an N-acyl-D-mannosamine 6-phosphate [RHEA:23932]
